Pathway: Thyroid hormone signaling pathway - Phyllostomus discolor (pale spear-nosed bat)
KEGG pathway pdic04919
Organism: Phyllostomus discolor (pale spear-nosed bat) (Eukaryotes > Animals > Mammals > Chiroptera)
Genes are placed on KEGG's reference pathway by orthology. The organism may not use every step.
Class: Organismal Systems > Endocrine system

[Interactions and regulation (reference wiring, genes placed by orthology)]
* Triiodothyronine activates the complex of ITGB3 + ITGAV.
* The complex of ITGB3 + ITGAV indirectly activates PLCB2 group (PLCB2, PLCB3, PLCB1, PLCB4, PLCD4, PLCD1, PLCD3, PLCG1, PLCG2, PLCZ1, 114496437 [PLCE]) and HRAS/KRAS/NRAS.
* HRAS/KRAS/NRAS activates RAF1.
* RAF1 activates MAP2K1/MAP2K2 by phosphorylation.
* MAP2K1/MAP2K2 activates MAPK3/MAPK1 by phosphorylation.
* MAPK3/MAPK1 activates STAT1, TP53, ESR1 and THRB by phosphorylation.
* MAPK3/MAPK1 activates ATP1A1 group (ATP1A1, ATP1A3, ATP1A2, ATP1B3, ATP1B4, ATP1B1, ATP1B2, FXYD2, 114511839 [ATP1A]).
* PLCB2 group activates D-myo-Inositol 1,4,5-trisphosphate and Diacylglycerol.
* Diacylglycerol activates PRKCA/PRKCB/PRKCG.
* PRKCA/PRKCB/PRKCG indirectly activates MAPK3/MAPK1.
* PRKCA/PRKCB/PRKCG activates SLC9A1 by phosphorylation.
* 3',5'-Cyclic AMP activates PRKACB/PRKACA.
* PRKACB/PRKACA activates MAP2K1/MAP2K2.
* The complex of NCOR1 + SIN3A + HDAC2/HDAC1/HDAC3 binds the complex of THRA/THRB + RXRA/RXRB/RXRG.
* Triiodothyronine binds THRA/THRB.
* Thyroxine activates the complex of ITGB3 + ITGAV.
* Calcium cation activates PRKCA/PRKCB/PRKCG.
* The complex of KAT2B/KAT2A + NCOA1/NCOA2/NCOA3 + CREBBP/EP300 binds the complex of THRA/THRB + RXRA/RXRB/RXRG.
* The complex of MED4 group (MED4, MED12L, MED12, MED13, MED13L, MED14, MED16, MED17, MED24, MED27, MED30) + MED1 + MED4 group binds the complex of THRA/THRB + RXRA/RXRB/RXRG.
* Triiodothyronine activates the complex of ITGB3 + ITGAV.
* The complex of ITGB3 + ITGAV activates SRC.
* SRC activates PIK3CA group (PIK3CA, PIK3CD, PIK3CB, PIK3R3, PIK3R1, PIK3R2) by phosphorylation.
* PIK3CA group indirectly activates ATP1A1 group.
* PIK3CA group activates Phosphatidylinositol-3,4,5-trisphosphate.
* PIK3CA group activates THRA.
* PIK3CA group indirectly induces expression of RCAN2 and HIF1A.
* Phosphatidylinositol-3,4,5-trisphosphate activates AKT1/AKT2/AKT3.
* AKT1/AKT2/AKT3 activates MDM2, TBC1D4 and PFKFB2 by phosphorylation.
* AKT1/AKT2/AKT3 inhibits GSK3B, TSC2, BAD, FOXO1 and CASP9 by phosphorylation.
* TSC2 inhibits RHEB.
* RHEB activates MTOR.
* GSK3B inhibits CTNNB1 by phosphorylation.
* MDM2 inhibits TP53.
* HIF1A induces expression of SLC2A1 and PFKL/PFKP/PFKM.
* THRB induces expression of CCND1, GATA4, RCAN1, HIF1A, MYC, MYH7/114491330 [MYH6_7], ATP2A1/ATP2A2/ATP2A3, PLN, WNT4 and CTNNB1.
* Triiodothyronine binds THRB and THRA.
* THRB activates PIK3CA group.
* PDPK1 activates AKT1/AKT2/AKT3.
* THRA induces expression of MYH7/114491330 [MYH6_7], ATP2A1/ATP2A2/ATP2A3, PLN, WNT4, CTNNB1, NOTCH1 group (NOTCH1, NOTCH2, NOTCH3, NOTCH4) and BMP4.
* Thyroxine binds THRA.
* THRA activates ACTG1/ACTB.

[Genes]
* WNT4 (114496757): protein Wnt-4 [K00408]
* PFKL (114490783): ATP-dependent 6-phosphofructokinase, liver type [K00850; EC 2.7.1.11]
* PFKP (114492584): ATP-dependent 6-phosphofructokinase, platelet type [K00850; EC 2.7.1.11]
* PFKM (114512726): ATP-dependent 6-phosphofructokinase, muscle type isoform X1 [K00850; EC 2.7.1.11]
* PIK3CA (114490993): LOW QUALITY PROTEIN: phosphatidylinositol 4,5-bisphosphate 3-kinase catalytic subunit alpha isoform [K00922; EC 2.7.1.153]
* PIK3CD (114497407): phosphatidylinositol 4,5-bisphosphate 3-kinase catalytic subunit delta isoform isoform X1 [K00922; EC 2.7.1.153]
* PIK3CB (114501452): phosphatidylinositol 4,5-bisphosphate 3-kinase catalytic subunit beta isoform isoform X1 [K00922; EC 2.7.1.153]
* PLCG1 (114506303): LOW QUALITY PROTEIN: 1-phosphatidylinositol 4,5-bisphosphate phosphodiesterase gamma-1 [K01116; EC 3.1.4.11]
* FXYD2 (114498772): sodium/potassium-transporting ATPase subunit gamma isoform X1 [K01538]
* ATP1A1 (114489216): sodium/potassium-transporting ATPase subunit alpha-1 isoform X1 [K01539; EC 7.2.2.13]
* ATP1A3 (114511606): sodium/potassium-transporting ATPase subunit alpha-3 isoform X2 [K01539; EC 7.2.2.13]
* ATP1A2 (114511824): LOW QUALITY PROTEIN: sodium/potassium-transporting ATPase subunit alpha-2 [K01539; EC 7.2.2.13]
* 114511839: sodium/potassium-transporting ATPase subunit alpha-4 [K01539; EC 7.2.2.13]
* ATP1B3 (114501966): sodium/potassium-transporting ATPase subunit beta-3 [K01540]
* ATP1B4 (114505339): protein ATP1B4 isoform X1 [K01540]
* ATP1B1 (114511961): sodium/potassium-transporting ATPase subunit beta-1 [K01540]
* ATP1B2 (114515199): sodium/potassium-transporting ATPase subunit beta-2 [K01540]
* DIO1 (114497342): type I iodothyronine deiodinase isoform X1 [K01562; EC 1.21.99.4]
* CTNNB1 (114502148): catenin beta-1 [K02105]
* BAD (114499526): bcl2-associated agonist of cell death isoform X2 [K02158]
* NOTCH1 (114496082): Notch 1 [K02599]
* PIK3R3 (114496100): phosphatidylinositol 3-kinase regulatory subunit gamma isoform X1 [K02649]
* PIK3R1 (114501063): phosphatidylinositol 3-kinase regulatory subunit alpha isoform X1 [K02649]
* PIK3R2 (114502559): phosphatidylinositol 3-kinase regulatory subunit beta [K02649]
* PRKCA (114502829): protein kinase C alpha type [K02677; EC 2.7.11.13]
* HRAS (114499504): GTPase HRas isoform X2 [K02833]
* GSK3B (114490568): glycogen synthase kinase-3 beta isoform X1 [K03083; EC 2.7.11.26]
* PRKACB (114496184): cAMP-dependent protein kinase catalytic subunit beta isoform X1 [K04345; EC 2.7.11.11]
* PRKACA (114502442): cAMP-dependent protein kinase catalytic subunit alpha isoform X1 [K04345; EC 2.7.11.11]
* RAF1 (114501905): RAF proto-oncogene serine/threonine-protein kinase [K04366; EC 2.7.11.1]
* MAP2K1 (114491735): dual specificity mitogen-activated protein kinase kinase 1 isoform X1 [K04368; EC 2.7.12.2]
* MAP2K2 (114503388): dual specificity mitogen-activated protein kinase kinase 2 [K04369; EC 2.7.12.2]
* MAPK3 (114496946): mitogen-activated protein kinase 3 [K04371; EC 2.7.11.24]
* MAPK1 (114510156): mitogen-activated protein kinase 1 [K04371; EC 2.7.11.24]
* MYC (114514698): myc proto-oncogene protein [K04377]
* CASP9 (114497767): caspase-9 [K04399; EC 3.4.22.62]
* TP53 (114515376): cellular tumor antigen p53 isoform X1 [K04451]
* AKT1 (114492688): RAC-alpha serine/threonine-protein kinase [K04456; EC 2.7.11.1]
* AKT2 (114510957): RAC-beta serine/threonine-protein kinase [K04456; EC 2.7.11.1]
* AKT3 (114512350): RAC-gamma serine/threonine-protein kinase [K04456; EC 2.7.11.1]
* CREBBP (114495032): CREB-binding protein [K04498; EC 2.3.1.48]
* EP300 (114512901): histone acetyltransferase p300 [K04498; EC 2.3.1.48]
* CCND1 (114500683): G1/S-specific cyclin-D1 [K04503]
* NCOR1 (114514979): nuclear receptor co-repressor 1 [K04650]
* BMP4 (114491821): bone morphogenetic protein 4 [K04662]
* THRA (114502405): thyroid hormone receptor alpha [K05547]
* ACTG1 (114504029): actin, cytoplasmic 2 [K05692]
* ACTB (114509151): actin, cytoplasmic 1 [K05692]
* SRC (114506489): proto-oncogene tyrosine-protein kinase Src isoform X1 [K05704; EC 2.7.10.2]
* SLC9A1 (114496434): sodium/hydrogen exchanger 1 [K05742]
* PLN (114494305): cardiac phospholamban [K05852]
* ATP2A1 (114491123): sarcoplasmic/endoplasmic reticulum calcium ATPase 1 isoform X1 [K05853; EC 7.2.2.10]
* ATP2A2 (114509974): sarcoplasmic/endoplasmic reticulum calcium ATPase 2 isoform X1 [K05853; EC 7.2.2.10]
* ATP2A3 (114514989): sarcoplasmic/endoplasmic reticulum calcium ATPase 3 isoform X1 [K05853; EC 7.2.2.10]
* PLCD4 (114495656): 1-phosphatidylinositol 4,5-bisphosphate phosphodiesterase delta-4 isoform X1 [K05857; EC 3.1.4.11]
* PLCD1 (114501986): 1-phosphatidylinositol 4,5-bisphosphate phosphodiesterase delta-1 isoform X3 [K05857; EC 3.1.4.11]
* PLCD3 (114502949): 1-phosphatidylinositol 4,5-bisphosphate phosphodiesterase delta-3 isoform X1 [K05857; EC 3.1.4.11]
* PLCB2 (114492321): 1-phosphatidylinositol 4,5-bisphosphate phosphodiesterase beta-2 [K05858; EC 3.1.4.11]
* PLCB3 (114499423): 1-phosphatidylinositol 4,5-bisphosphate phosphodiesterase beta-3 [K05858; EC 3.1.4.11]
* PLCB1 (114506463): 1-phosphatidylinositol 4,5-bisphosphate phosphodiesterase beta-1 isoform X1 [K05858; EC 3.1.4.11]
* PLCB4 (114506992): 1-phosphatidylinositol 4,5-bisphosphate phosphodiesterase beta-4 isoform X2 [K05858; EC 3.1.4.11]
* PLCG2 (114488244): 1-phosphatidylinositol 4,5-bisphosphate phosphodiesterase gamma-2 isoform X2 [K05859; EC 3.1.4.11]
* 114496437: 1-phosphatidylinositol 4,5-bisphosphate phosphodiesterase epsilon-1 [K05860; EC 3.1.4.11]
* PLCZ1 (114513682): 1-phosphatidylinositol 4,5-bisphosphate phosphodiesterase zeta-1 [K05861; EC 3.1.4.11]
* KAT2B (114501510): histone acetyltransferase KAT2B isoform X1 [K06062; EC 2.3.1.48]
* KAT2A (114503081): histone acetyltransferase KAT2A isoform X1 [K06062; EC 2.3.1.48]
* HDAC2 (114494251): histone deacetylase 2 [K06067; EC 3.5.1.98]
* HDAC1 (114496397): LOW QUALITY PROTEIN: histone deacetylase 1 [K06067; EC 3.5.1.98]
* PDPK1 (114495251): 3-phosphoinositide-dependent protein kinase 1 isoform X1 [K06276; EC 2.7.11.1]
* ITGAV (114493963): integrin alpha-V isoform X1 [K06487]
* ITGB3 (114504197): integrin beta-3 [K06493]
* MDM2 (114513642): E3 ubiquitin-protein ligase Mdm2 isoform X1 [K06643; EC 2.3.2.27]
* FOXO1 (114508586): forkhead box protein O1 [K07201]
* MTOR (114496034): serine/threonine-protein kinase mTOR [K07203; EC 2.7.11.1]
* TSC2 (114509258): tuberin isoform X7 [K07207]
* RHEB (114507715): GTP-binding protein Rheb [K07208]
* SLC2A1 (114496412): solute carrier family 2, facilitated glucose transporter member 1 [K07299]
* DIO3 (114492635): thyroxine 5-deiodinase [K07754; EC 1.21.99.3]
* KRAS (114512682): GTPase KRas isoform X1 [K07827]
* NRAS (114489186): GTPase NRas [K07828]
* SLC16A10 (114494516): MFS transporter, MCT family, solute carrier family 16 (monocarboxylic acid transporters), member 10 [K08187]
* SLC16A2 (114504591): MFS transporter, MCT family, solute carrier family 16 (monocarboxylic acid transporters), member 2 [K08231]
* HIF1A (114493394): hypoxia-inducible factor 1-alpha isoform X1 [K08268]
* THRB (114501616): thyroid hormone receptor beta isoform X2 [K08362]
* RXRA (114507768): retinoic acid receptor RXR-alpha isoform X1 [K08524]
* RXRB (114495619): retinoic acid receptor RXR-beta isoform X1 [K08525]
* RXRG (114511852): retinoic acid receptor RXR-gamma isoform X1 [K08526]
* ESR1 (114494656): estrogen receptor [K08550]
* SLCO1C1 (114513355): solute carrier organic anion transporter family, member 1C [K08747]
* NCOA1 (114498497): nuclear receptor coactivator 1 isoform X1 [K09101; EC 2.3.1.48]
* GATA4 (114503415): transcription factor GATA-4 isoform X1 [K09183]
* STAT1 (114494120): signal transducer and activator of transcription 1-alpha/beta isoform X1 [K11220]
* NCOA2 (114514481): nuclear receptor coactivator 2 [K11255]
* NCOA3 (114506822): nuclear receptor coactivator 3 isoform X2 [K11256; EC 2.3.1.48]
* HDAC3 (114509630): histone deacetylase 3 [K11404; EC 3.5.1.98]
* SIN3A (114493340): paired amphipathic helix protein Sin3a [K11644]
* MED17 (114499604): mediator of RNA polymerase II transcription subunit 17 [K15133]
* MED30 (114514652): mediator of RNA polymerase II transcription subunit 30 [K15143]
* MED1 (114503434): mediator of RNA polymerase II transcription subunit 1 [K15144]
* MED4 (114508717): mediator of RNA polymerase II transcription subunit 4 [K15146]
* MED14 (114504506): mediator of RNA polymerase II transcription subunit 14 [K15156]
* MED16 (114502736): mediator of RNA polymerase II transcription subunit 16 [K15159]
* MED12L (114488141): mediator of RNA polymerase II transcription subunit 12 [K15162]
* MED12 (114505174): mediator of RNA polymerase II transcription subunit 12 [K15162]
* MED13 (114502277): mediator of RNA polymerase II transcription subunit 13 [K15164]
* MED13L (114509125): mediator of RNA polymerase II transcription subunit 13 [K15164]
* MED24 (114502402): mediator of RNA polymerase II transcription subunit 24 [K15167]
* MED27 (114501706): mediator of RNA polymerase II transcription subunit 27 [K15170]
* MYH7 (114491329): myosin heavy chain 6/7 [K17751]
* 114491330: myosin heavy chain 6/7 [K17751]
* RCAN1 (114490046): calcipressin-1 [K17901]
* TBC1D4 (114508693): TBC1 domain family member 4 [K17902]
* RCAN2 (114494177): calcipressin-2 [K17903]
* DIO2 (114491345): type II iodothyronine deiodinase [K17904; EC 1.21.99.4]
* PFKFB2 (114511831): 6-phosphofructo-2-kinase/fructose-2, 6-bisphosphatase 2 isoform X2 [K19029; EC 2.7.1.105, 3.1.3.46]
* PRKCB (114494685): LOW QUALITY PROTEIN: protein kinase C beta type [K19662; EC 2.7.11.13]
* PRKCG (114511158): protein kinase C gamma type [K19663; EC 2.7.11.13]
* NOTCH2 (114488857): neurogenic locus notch homolog protein 2 isoform X1 [K20994]
* NOTCH3 (114502481): Notch 3 [K20995]
* NOTCH4 (114495474): Notch 4 [K20996]
